A KEGG organism pathway
Organism: Leptosomus discolor (cuckoo roller) (Eukaryotes > Animals > Birds > other Telluraves)
Derived from the reference map by orthology, which does not show that the pathway is active here.

## Reactions
  Phosphatidylcholine => Linoleate. Phosphatidylcholine + H2O <=> 1-Acyl-sn-glycero-3-phosphocholine + Linoleate (R07064, EC 3.1.1.4). Catalysed by secretory phospholipase A2: 104347226, 104343277, PLA2G1B (104341393), PLA2G12A (104339994), PLA2G10 (104349594), PLA2G12B (104349652); cytosolic phospholipase A2: 104346976, 104347353, 104347356, PLA2G4F (104347579), PLA2G4A (104352970), 104342813, PLA2G4B (104344669); calcium-independent phospholipase A2: PLA2G6 (104339793).
  Linoleate => 9(10)-EpOME. Linoleate + Oxygen + NADPH + H+ <=> 9(10)-EpOME + NADP+ + H2O (R07055, EC 1.14.14.1). Catalysed by cytochrome P450 family 2 subfamily C: 104343172, 104353803; cytochrome P450 family 2 subfamily J: 104353037, CYP2J2 (104353038); cytochrome P450 family 3 subfamily A: 104355107, 104355108.
  Linoleate => 12(13)-EpOME. Linoleate + Oxygen + NADPH + H+ <=> 12(13)-EpOME + NADP+ + H2O (R07056, EC 1.14.14.1). Catalysed by cytochrome P450 family 2 subfamily C: 104343172, 104353803; cytochrome P450 family 2 subfamily J: 104353037, CYP2J2; cytochrome P450 family 3 subfamily A: 104355107, 104355108.

This pathway is Linoleic acid metabolism - Leptosomus discolor (cuckoo roller).
KEGG pathway ldi00591
Class: Metabolism > Lipid metabolism
